Vancomycin resistance - Shewanella maritima
KEGG pathway smai01502
Organism: Shewanella maritima (Prokaryotes > Bacteria > other Gammaproteobacteria > Shewanella)
Genes are placed on KEGG's reference pathway by orthology. The organism may not use every step.
Class: Human Diseases > Drug resistance: antimicrobial

Vancomycin (VCM) is a glycopeptide antibiotic agent that inhibits the synthesis of peptidolgycan in the production of bacterial cell walls. It is active in most Gram-positive bacteria and acts by binding to the D-Ala-D-Ala C-terminus of pentapeptide, thus blocking the addition of subunits to the peptidoglycan backbone. The resistance to VCM was first described among enterococci in the late 1980s in Europe. Subsequently, vancomycin-resistant enteococci (VRE) have been observed in many countries. The genes encoding resistance are carried on plasmids that can tranfer themselves from cell to cell and on tranponsons that can jump from plamids to the chromosome. Up to now, at least six resistance operon types are characterized, namely VanA, VanB, VanC, VanD, VanE and VanG. The VanA and VanB operons are detected on plasmids or in the chromosome, whereas the rest are found in the chromosome. In addition, Streptomyces, which is non-pathogenic, non-glycopeptide-producing actinomycete, also shows high-level resistance to VCM. In Streptomyces, novel genes (vanK and vanJ) are characterized with no counterparts found in the resistance clusters of pathogenic bacteria. The expression of vancomycin resistance pathway is induced by the VanS-VanR two component system, and D-Ala-D-Lac or D-Ala-D-Ser dipsipeptides are formed in place of D-Ala-D-Ala dipeptide. Thus, VCM cannot bind to pentadepsipeptide[D-Lac] or pentadepsipeptide[D-Ser]. The D-Ala-D-Lac variation shows high levels of resistance to VCM, especially in VanA type, wheras the D-Ala-D-Ser variation shows low levels of resistance. The modified pepidoglycan can interact with cross-linking enzymes (PBPs), thus cell wall is successfully formed.

[Genes]
* EXU30_02190: D-alanine--D-alanine ligase [K01921; EC 6.3.2.4]
* alr (EXU30_06745): alanine racemase [K01775; EC 5.1.1.1]
* murF (EXU30_11990): UDP-N-acetylmuramoyl-tripeptide--D-alanyl-D-alanine ligase [K01929; EC 6.3.2.10]
* EXU30_11995: phospho-N-acetylmuramoyl-pentapeptide-transferase [K01000; EC 2.7.8.13]
* murG (EXU30_12010): undecaprenyldiphospho-muramoylpentapeptide beta-N-acetylglucosaminyltransferase [K02563; EC 2.4.1.227]
